Organism: Austrofundulus limnaeus. Proteins placed by automatic annotation (unreviewed entries).

Sub-pathway: dUMP from dCTP (dUTP route)
Step 2 of 2: dUTP diphosphatase (EC 3.6.1.23). Genes: LOC106521628 (A0A2I4BPT0), dut (A0A2I4CN59)
  dUTP + H2O = dUMP + diphosphate + H(+) [RHEA:10248]

Pathway: dUMP biosynthesis (pyrimidine metabolism) in Austrofundulus limnaeus.
